Heme synthesis in Clostridium hylemonae DSM 15053
Subsystem of AGORA2 Clostridium hylemonae DSM 15053, a genome-scale metabolic model of Clostridium hylemonae DSM 15053, version 2.01. It holds 3 reactions and 3 genes.

- Coproporphyrinogen III + 2 proton + O2 -> 2 Carbon dioxide + 2 Water + Protoporphyrinogen IX in the cytosol. Coproporphyrinogen Oxidase (O2 Required) (EC 1.3.3.3), encoded by 553973.6.peg.51.
- Water + 4 Porphobilinogen -> Hydroxymethylbilane + 4 Ammonium in the cytosol. Hydroxymethylbilane Synthase (EC 2.5.1.61, 4.3.1.8), encoded by 553973.6.peg.710.
- Hydroxymethylbilane -> Water + Uroporphyrinogen III in the cytosol. Uroporphyrinogen-Iii Synthase (EC 4.2.1.75), encoded by 553973.6.peg.709.